One subsystem of AGORA2 Clostridium aerotolerans DSM 5434, a genome-scale metabolic model of Clostridium aerotolerans DSM 5434, version 2.01: 3 reactions and 3 genes.

- phosphate + Sucrose ⇌ D-Fructose + D-Glucose 1-phosphate in the cytosol. Glucosyltransferase IV, reversible (EC 2.4.1.-), encoded by T546_RS0113055.
- D-Glycero-D-manno-heptose 1,7-bisphosphate + H2O → D-Glycero-D-manno-heptose 1-phosphate + phosphate in the cytosol. D-glycero-D-manno-heptose 1,7-bisphosphate phosphatase (EC 3.1.3.82, 3.1.3.83), encoded by T546_RS0117440.
- dTDP-4-dehydro-6-deoxy-L-mannose(2-) + H+ + NADPH ⇌ dTDP-L-rhamnose + NADP+ in the cytosol. dTDP-4-dehydrorhamnose reductase, reversible (EC 1.1.1.133), encoded by T546_RS0120480.

Subsystem: Lipopolysaccharide biosynthesis